Regulon: Glyma.10G257900 targets (part 1 of 2)
Species: Glycine max
Database: PlantRegMap
Method: promoter scan with the factor's binding motif, no further support

Genes with the motif in their promoter (2979):
Glyma.13G192400, Glyma.18G005400, Glyma.15G136700, Glyma.02G208600, Glyma.13G144100, Glyma.06G150000, Glyma.05G158100, Glyma.14G153200, Glyma.18G156800, Glyma.03G213800, Glyma.20G112100, Glyma.02G234500, Glyma.12G236300, Glyma.10G026300, Glyma.04G061800, Glyma.02G130600, Glyma.08G360200, Glyma.20G165300, Glyma.11G196300, Glyma.06G203100, Glyma.02G193500, Glyma.18G062500, Glyma.15G058100, Glyma.07G034600, Glyma.15G222000,
Glyma.13G265800, Glyma.13G369300, Glyma.03G077000, Glyma.07G085500, Glyma.01G102900, Glyma.17G010500, Glyma.04G006600, Glyma.18G183300, Glyma.02G123100, Glyma.04G055200, Glyma.12G076400, Glyma.06G295300, Glyma.02G005500, Glyma.03G169200, Glyma.15G208500, Glyma.18G221600, Glyma.06G064600, Glyma.10G066600, Glyma.11G172800, Glyma.18G004700, Glyma.08G053600, Glyma.09G085700, Glyma.15G226900, Glyma.13G123500, Glyma.12G183400,
Glyma.10G216100, Glyma.14G101800, Glyma.14G089300, Glyma.05G159500, Glyma.05G056100, Glyma.04G197900, Glyma.03G204100, Glyma.14G189700, Glyma.17G100000, Glyma.20G089000, Glyma.10G168100, Glyma.20G204900, Glyma.08G007300, Glyma.13G343100, Glyma.08G313500, Glyma.16G045900, Glyma.06G177700, Glyma.05G034600, Glyma.03G106300, Glyma.09G069400, Glyma.16G190900, Glyma.03G165300, Glyma.16G140200, Glyma.08G210900, Glyma.18G024100,
Glyma.19G212900, Glyma.07G089100, Glyma.10G054400, Glyma.03G044500, Glyma.18G212100, Glyma.13G274600, Glyma.06G080900, Glyma.01G006900, Glyma.07G036100, Glyma.14G020000, Glyma.04G220200, Glyma.19G259900, Glyma.19G125200, Glyma.20G206600, Glyma.18G146600, Glyma.12G151200, Glyma.09G194300, Glyma.12G061000, Glyma.06G128500, Glyma.17G003100, Glyma.07G158100, Glyma.10G177600, Glyma.07G212400, Glyma.08G227500, Glyma.02G250200,
Glyma.07G114600, Glyma.17G022800, Glyma.13G174000, Glyma.05G040300, Glyma.16G215000, Glyma.16G209800, Glyma.08G234200, Glyma.10G057900, Glyma.02G288000, Glyma.02G126200, Glyma.13G281000, Glyma.13G222000, Glyma.07G096800, Glyma.13G338700, Glyma.19G043900, Glyma.12G104000, Glyma.08G326700, Glyma.19G201400, Glyma.14G165300, Glyma.02G079000, Glyma.U021600, Glyma.02G311400, Glyma.05G045600, Glyma.10G024800, Glyma.19G143500,
Glyma.08G358800, Glyma.05G058200, Glyma.01G191300, Glyma.11G096100, Glyma.08G015600, Glyma.10G122500, Glyma.13G294400, Glyma.12G220600, Glyma.08G261800, Glyma.09G070100, Glyma.15G127800, Glyma.16G140300, Glyma.14G008300, Glyma.07G021200, Glyma.01G190300, Glyma.19G035200, Glyma.U019100, Glyma.07G130200, Glyma.U002600, Glyma.11G255300, Glyma.17G078400, Glyma.10G210100, Glyma.07G191100, Glyma.18G079100, Glyma.11G220000,
Glyma.04G001800, Glyma.16G213800, Glyma.10G261400, Glyma.04G188600, Glyma.14G078000, Glyma.18G222200, Glyma.08G209400, Glyma.03G064400, Glyma.10G186900, Glyma.U033200, Glyma.08G247900, Glyma.17G178800, Glyma.20G177600, Glyma.19G169600, Glyma.10G210300, Glyma.04G040800, Glyma.08G057700, Glyma.11G025400, Glyma.08G123600, Glyma.12G087200, Glyma.20G105900, Glyma.14G143300, Glyma.02G279500, Glyma.09G016100, Glyma.18G152700,
Glyma.12G084200, Glyma.10G144900, Glyma.20G242100, Glyma.07G141000, Glyma.15G086100, Glyma.10G153100, Glyma.02G051900, Glyma.07G099200, Glyma.16G063100, Glyma.08G258300, Glyma.13G328000, Glyma.06G043200, Glyma.07G096500, Glyma.U018500, Glyma.08G306900, Glyma.06G008000, Glyma.07G178200, Glyma.18G263000, Glyma.10G129200, Glyma.U010800, Glyma.14G175400, Glyma.01G009000, Glyma.U008100, Glyma.16G074200, Glyma.11G248900,
Glyma.08G057500, Glyma.06G165800, Glyma.13G052100, Glyma.09G048100, Glyma.10G162500, Glyma.17G251800, Glyma.01G197500, Glyma.10G012600, Glyma.15G168300, Glyma.02G209500, Glyma.01G110100, Glyma.08G326400, Glyma.14G161000, Glyma.18G064200, Glyma.17G037100, Glyma.17G215200, Glyma.14G170800, Glyma.02G075800, Glyma.13G249100, Glyma.01G042500, Glyma.17G022400, Glyma.13G230900, Glyma.10G037600, Glyma.08G157600, Glyma.12G031200,
Glyma.18G098400, Glyma.01G063500, Glyma.12G227400, Glyma.05G181300, Glyma.05G163500, Glyma.20G053200, Glyma.16G133900, Glyma.17G156200, Glyma.18G113700, Glyma.13G344500, Glyma.16G026400, Glyma.U021400, Glyma.05G043200, Glyma.08G268300, Glyma.16G181700, Glyma.01G132500, Glyma.10G144400, Glyma.13G277200, Glyma.07G116000, Glyma.01G051100, Glyma.17G004900, Glyma.04G217100, Glyma.08G309200, Glyma.19G150300, Glyma.04G109200,
Glyma.13G156100, Glyma.18G077600, Glyma.20G159200, Glyma.17G253200, Glyma.02G093700, Glyma.12G157700, Glyma.05G032900, Glyma.09G274400, Glyma.20G245500, Glyma.03G018800, Glyma.13G088700, Glyma.07G110400, Glyma.20G026200, Glyma.02G140000, Glyma.03G159400, Glyma.03G062500, Glyma.04G074100, Glyma.11G167000, Glyma.09G020200, Glyma.09G265000, Glyma.14G086400, Glyma.19G168700, Glyma.U025600, Glyma.09G048600, Glyma.06G120000,
Glyma.03G061900, Glyma.16G194400, Glyma.04G008400, Glyma.11G014900, Glyma.19G039500, Glyma.10G005800, Glyma.20G141900, Glyma.18G201500, Glyma.11G200200, Glyma.14G088300, Glyma.13G084200, Glyma.U042300, Glyma.12G020000, Glyma.13G323300, Glyma.06G246800, Glyma.13G343800, Glyma.18G257400, Glyma.16G148800, Glyma.12G063200, Glyma.17G202200, Glyma.03G222000, Glyma.02G269600, Glyma.16G026900, Glyma.20G232900, Glyma.01G196400,
Glyma.10G297300, Glyma.04G060000, Glyma.03G250900, Glyma.09G213800, Glyma.19G084800, Glyma.04G187400, Glyma.09G082300, Glyma.17G092700, Glyma.11G212900, Glyma.12G120100, Glyma.02G228200, Glyma.07G117800, Glyma.13G026300, Glyma.20G084500, Glyma.07G007700, Glyma.07G221400, Glyma.13G127400, Glyma.06G074200, Glyma.09G150100, Glyma.07G259300, Glyma.15G241800, Glyma.13G275300, Glyma.16G214600, Glyma.18G144100, Glyma.19G152500,
Glyma.18G280400, Glyma.18G154700, Glyma.11G058100, Glyma.01G131100, Glyma.02G187300, Glyma.06G032400, Glyma.07G084500, Glyma.04G195100, Glyma.08G241100, Glyma.16G014800, Glyma.08G306200, Glyma.08G091000, Glyma.09G047500, Glyma.05G030000, Glyma.13G136100, Glyma.13G149000, Glyma.15G054600, Glyma.20G212600, Glyma.15G203100, Glyma.19G224700, Glyma.08G248800, Glyma.11G094500, Glyma.16G030300, Glyma.14G172700, Glyma.13G121100,
Glyma.06G137700, Glyma.02G127700, Glyma.17G166500, Glyma.08G233800, Glyma.20G126200, Glyma.09G132000, Glyma.16G191500, Glyma.13G271700, Glyma.08G002200, Glyma.09G070000, Glyma.15G165200, Glyma.16G093600, Glyma.16G215100, Glyma.04G073100, Glyma.08G057900, Glyma.02G255000, Glyma.16G050900, Glyma.13G129400, Glyma.15G240000, Glyma.01G090200, Glyma.18G225900, Glyma.13G178500, Glyma.04G110100, Glyma.05G035100, Glyma.16G211800,
Glyma.06G059000, Glyma.16G190500, Glyma.04G215900, Glyma.14G218400, Glyma.04G062500, Glyma.02G202400, Glyma.13G169800, Glyma.08G286600, Glyma.07G164200, Glyma.02G022300, Glyma.08G002500, Glyma.05G089900, Glyma.06G113200, Glyma.U018600, Glyma.09G280900, Glyma.09G177100, Glyma.09G056800, Glyma.10G093400, Glyma.18G245900, Glyma.16G194800, Glyma.04G098300, Glyma.09G263700, Glyma.09G069800, Glyma.17G209400, Glyma.04G081800,
Glyma.08G302000, Glyma.05G053900, Glyma.02G054600, Glyma.13G031700, Glyma.20G227800, Glyma.05G012000, Glyma.15G120400, Glyma.04G012500, Glyma.09G117100, Glyma.10G110600, Glyma.05G222400, Glyma.19G190200, Glyma.10G045500, Glyma.11G242000, Glyma.10G157600, Glyma.20G186000, Glyma.10G037100, Glyma.08G078200, Glyma.04G042000, Glyma.02G079300, Glyma.15G011900, Glyma.09G268100, Glyma.02G162900, Glyma.05G072400, Glyma.11G103500,
Glyma.16G031400, Glyma.19G082400, Glyma.16G197600, Glyma.08G357800, Glyma.15G100700, Glyma.18G219800, Glyma.14G033300, Glyma.11G163000, Glyma.13G125200, Glyma.16G009100, Glyma.13G114800, Glyma.05G002100, Glyma.12G104600, Glyma.13G053000, Glyma.19G131500, Glyma.11G145500, Glyma.10G081800, Glyma.10G259400, Glyma.05G222600, Glyma.13G220600, Glyma.04G029100, Glyma.07G174700, Glyma.19G248300, Glyma.02G171300, Glyma.06G262400,
Glyma.09G035500, Glyma.06G230400, Glyma.09G082500, Glyma.18G251700, Glyma.08G341600, Glyma.13G325400, Glyma.06G190200, Glyma.06G207400, Glyma.02G219100, Glyma.14G056800, Glyma.06G093200, Glyma.15G224500, Glyma.10G055100, Glyma.02G089400, Glyma.09G251900, Glyma.04G154900, Glyma.13G024800, Glyma.20G134100, Glyma.18G142400, Glyma.09G177000, Glyma.10G145700, Glyma.12G176600, Glyma.07G251800, Glyma.13G126700, Glyma.07G129800,
Glyma.04G017300, Glyma.20G236200, Glyma.10G109500, Glyma.16G221200, Glyma.05G104800, Glyma.12G086200, Glyma.02G245300, Glyma.02G173400, Glyma.16G008900, Glyma.16G059400, Glyma.02G201100, Glyma.13G028300, Glyma.01G065500, Glyma.09G184600, Glyma.09G117600, Glyma.08G029600, Glyma.20G181100, Glyma.17G239000, Glyma.15G199800, Glyma.12G150200, Glyma.07G270800, Glyma.09G236600, Glyma.19G062300, Glyma.18G157200, Glyma.02G099800,
Glyma.18G226200, Glyma.04G174500, Glyma.17G256400, Glyma.16G097100, Glyma.12G022200, Glyma.09G227100, Glyma.06G154100, Glyma.13G370000, Glyma.05G056400, Glyma.02G205500, Glyma.15G221600, Glyma.17G209700, Glyma.04G089100, Glyma.10G059300, Glyma.07G087100, Glyma.16G128600, Glyma.U034500, Glyma.05G002400, Glyma.05G195800, Glyma.09G268000, Glyma.06G237800, Glyma.02G089000, Glyma.04G166200, Glyma.06G040900, Glyma.18G226400,
Glyma.17G188400, Glyma.18G035800, Glyma.13G043000, Glyma.06G273300, Glyma.19G078800, Glyma.19G039000, Glyma.13G343600, Glyma.09G247100, Glyma.18G202100, Glyma.10G022200, Glyma.11G220100, Glyma.05G236400, Glyma.13G036100, Glyma.03G061700, Glyma.07G044900, Glyma.02G123400, Glyma.11G026000, Glyma.13G358100, Glyma.17G249500, Glyma.07G012300, Glyma.15G049500, Glyma.15G095400, Glyma.04G171100, Glyma.10G006500, Glyma.11G030900,
Glyma.17G116500, Glyma.16G043200, Glyma.05G070600, Glyma.09G052100, Glyma.09G084100, Glyma.09G243800, Glyma.16G094300, Glyma.08G130400, Glyma.10G168200, Glyma.09G135100, Glyma.14G023900, Glyma.20G199900, Glyma.12G185500, Glyma.17G208500, Glyma.01G053100, Glyma.08G187900, Glyma.03G159700, Glyma.10G286000, Glyma.11G011600, Glyma.13G257600, Glyma.13G152100, Glyma.20G084100, Glyma.07G061000, Glyma.05G044500, Glyma.05G131300,
Glyma.12G158200, Glyma.03G208400, Glyma.01G156700, Glyma.12G101700, Glyma.07G272500, Glyma.02G189300, Glyma.06G063200, Glyma.20G025700, Glyma.02G238700, Glyma.06G045500, Glyma.13G303000, Glyma.08G055600, Glyma.14G075600, Glyma.19G258900, Glyma.19G080700, Glyma.07G267600, Glyma.15G094900, Glyma.20G146000, Glyma.10G186700, Glyma.17G030300, Glyma.08G021700, Glyma.02G057500, Glyma.01G143700, Glyma.14G083700, Glyma.20G156300,
Glyma.02G160900, Glyma.13G036700, Glyma.03G036100, Glyma.10G216600, Glyma.20G106000, Glyma.01G068000, Glyma.09G245600, Glyma.08G035000, Glyma.12G089900, Glyma.13G127200, Glyma.18G177600, Glyma.14G119000, Glyma.08G023000, Glyma.12G135000, Glyma.19G069900, Glyma.04G061000, Glyma.03G152300, Glyma.15G230300, Glyma.10G004600, Glyma.12G118700, Glyma.04G031300, Glyma.01G013800, Glyma.17G132500, Glyma.15G194500, Glyma.19G144800,
Glyma.11G190800, Glyma.04G015600, Glyma.10G237700, Glyma.17G247500, Glyma.03G247300, Glyma.09G238400, Glyma.15G260400, Glyma.13G125900, Glyma.20G248300, Glyma.12G112600, Glyma.02G173700, Glyma.02G135500, Glyma.16G187900, Glyma.07G083500, Glyma.13G236700, Glyma.01G161400, Glyma.09G087300, Glyma.18G111100, Glyma.09G067000, Glyma.17G097700, Glyma.02G308300, Glyma.13G150800, Glyma.14G144500, Glyma.13G129800, Glyma.U002400,
Glyma.20G221700, Glyma.02G288900, Glyma.15G108100, Glyma.14G208900, Glyma.10G007800, Glyma.08G221800, Glyma.05G181400, Glyma.06G314800, Glyma.13G057400, Glyma.13G249800, Glyma.15G041800, Glyma.11G075800, Glyma.01G243400, Glyma.05G124700, Glyma.19G103500, Glyma.11G163900, Glyma.14G219800, Glyma.10G217900, Glyma.20G165800, Glyma.02G311200, Glyma.04G045500, Glyma.20G118800, Glyma.10G253600, Glyma.15G117200, Glyma.15G151600,
Glyma.13G206500, Glyma.13G141500, Glyma.05G035000, Glyma.20G013600, Glyma.02G051500, Glyma.16G149600, Glyma.07G049300, Glyma.13G057800, Glyma.U008300, Glyma.13G001400, Glyma.07G068400, Glyma.09G215200, Glyma.13G003800, Glyma.15G232900, Glyma.06G015600, Glyma.11G165300, Glyma.U030100, Glyma.18G027800, Glyma.10G255100, Glyma.09G168800, Glyma.07G220300, Glyma.07G225700, Glyma.11G245600, Glyma.08G183600, Glyma.07G246700,
Glyma.04G219900, Glyma.08G085500, Glyma.05G206600, Glyma.07G015200, Glyma.11G164600, Glyma.10G229200, Glyma.13G254300, Glyma.03G048000, Glyma.05G162900, Glyma.12G011600, Glyma.02G214600, Glyma.18G015900, Glyma.17G001900, Glyma.16G191800, Glyma.06G159200, Glyma.01G015700, Glyma.09G013300, Glyma.01G141700, Glyma.10G008200, Glyma.20G167700, Glyma.01G148900, Glyma.11G068800, Glyma.07G248400, Glyma.06G246000, Glyma.03G239600,
Glyma.13G070600, Glyma.07G143700, Glyma.09G162300, Glyma.13G218500, Glyma.07G232200, Glyma.08G126100, Glyma.15G091700, Glyma.05G005300, Glyma.10G280800, Glyma.17G193500, Glyma.03G128300, Glyma.10G154400, Glyma.10G013100, Glyma.13G145100, Glyma.01G228700, Glyma.14G059000, Glyma.13G173300, Glyma.01G005900, Glyma.08G067400, Glyma.08G006300, Glyma.10G245300, Glyma.01G204600, Glyma.16G215700, Glyma.15G277100, Glyma.06G044700,
Glyma.18G173200, Glyma.02G252600, Glyma.13G161900, Glyma.05G246700, Glyma.08G293300, Glyma.11G191800, Glyma.09G017300, Glyma.02G278300, Glyma.14G034200, Glyma.17G179800, Glyma.18G291800, Glyma.19G212100, Glyma.17G223400, Glyma.12G237500, Glyma.15G102200, Glyma.20G018600, Glyma.02G244400, Glyma.11G092600, Glyma.18G119000, Glyma.08G078800, Glyma.13G009400, Glyma.20G215100, Glyma.12G116200, Glyma.03G233200, Glyma.04G236900,
Glyma.07G146300, Glyma.18G250500, Glyma.02G275200, Glyma.07G009100, Glyma.16G196300, Glyma.07G087200, Glyma.04G190600, Glyma.18G197700, Glyma.20G010700, Glyma.09G256900, Glyma.06G324700, Glyma.16G166300, Glyma.02G217900, Glyma.02G016400, Glyma.07G207600, Glyma.10G213600, Glyma.14G135000, Glyma.08G130700, Glyma.17G004200, Glyma.06G155600, Glyma.12G164200, Glyma.03G256700, Glyma.U044400, Glyma.02G060100, Glyma.18G223800,
Glyma.03G153900, Glyma.03G237400, Glyma.03G006300, Glyma.06G003200, Glyma.10G283800, Glyma.17G088800, Glyma.07G177200, Glyma.14G153300, Glyma.04G191900, Glyma.07G187200, Glyma.16G047300, Glyma.11G224600, Glyma.13G285600, Glyma.05G102800, Glyma.10G107600, Glyma.18G199300, Glyma.11G006400, Glyma.19G230700, Glyma.03G005600, Glyma.13G030700, Glyma.03G044800, Glyma.10G061100, Glyma.11G019300, Glyma.01G027400, Glyma.12G116900,
Glyma.17G251900, Glyma.03G001000, Glyma.15G110100, Glyma.01G069400, Glyma.16G150200, Glyma.16G194000, Glyma.01G038000, Glyma.06G252600, Glyma.18G156500, Glyma.10G241100, Glyma.06G217900, Glyma.03G126100, Glyma.11G075400, Glyma.11G158500, Glyma.16G021900, Glyma.03G177900, Glyma.13G357200, Glyma.07G201400, Glyma.16G083500, Glyma.07G046600, Glyma.18G034500, Glyma.06G204600, Glyma.16G196700, Glyma.11G064700, Glyma.10G235100,
Glyma.14G144600, Glyma.17G107500, Glyma.05G128000, Glyma.18G049600, Glyma.19G195500, Glyma.03G222800, Glyma.02G116100, Glyma.19G179600, Glyma.12G020600, Glyma.15G004200, Glyma.13G110700, Glyma.04G024500, Glyma.11G178900, Glyma.03G068200, Glyma.14G025900, Glyma.16G151000, Glyma.12G083800, Glyma.08G348100, Glyma.06G266500, Glyma.08G204500, Glyma.16G046600, Glyma.15G140500, Glyma.08G328800, Glyma.11G143800, Glyma.12G045400,
Glyma.17G228300, Glyma.01G008700, Glyma.18G185500, Glyma.03G174000, Glyma.19G115100, Glyma.10G032800, Glyma.20G248000, Glyma.20G082700, Glyma.08G193500, Glyma.10G046700, Glyma.18G269600, Glyma.13G074800, Glyma.07G019200, Glyma.02G097000, Glyma.06G017400, Glyma.01G041700, Glyma.16G165400, Glyma.04G004400, Glyma.01G053700, Glyma.20G006900, Glyma.13G369400, Glyma.03G109700, Glyma.19G249200, Glyma.03G063000, Glyma.01G072500,
Glyma.17G181100, Glyma.16G015000, Glyma.14G060400, Glyma.09G023600, Glyma.16G027400, Glyma.13G329000, Glyma.17G095500, Glyma.18G006600, Glyma.05G222100, Glyma.01G040500, Glyma.17G063900, Glyma.14G157000, Glyma.18G235600, Glyma.14G128800, Glyma.14G151400, Glyma.08G350700, Glyma.19G040200, Glyma.14G009400, Glyma.04G228400, Glyma.14G186400, Glyma.08G257100, Glyma.16G165900, Glyma.06G001600, Glyma.02G229800, Glyma.07G177400,
Glyma.07G063100, Glyma.12G222600, Glyma.08G249500, Glyma.08G239100, Glyma.17G241300, Glyma.19G209700, Glyma.02G013600, Glyma.06G199100, Glyma.10G215100, Glyma.04G122600, Glyma.04G165500, Glyma.10G270200, Glyma.13G201800, Glyma.08G020100, Glyma.11G227300, Glyma.12G036100, Glyma.06G231900, Glyma.08G108500, Glyma.13G142300, Glyma.09G044200, Glyma.08G018500, Glyma.04G028300, Glyma.03G004700, Glyma.16G190300, Glyma.06G197600,
Glyma.07G119500, Glyma.19G148700, Glyma.10G168600, Glyma.15G253100, Glyma.U034800, Glyma.06G049900, Glyma.06G150700, Glyma.11G054700, Glyma.17G174600, Glyma.02G265600, Glyma.11G243800, Glyma.05G226400, Glyma.16G189200, Glyma.19G095700, Glyma.05G229900, Glyma.16G097600, Glyma.U025500, Glyma.16G083600, Glyma.07G124600, Glyma.13G151200, Glyma.18G144900, Glyma.10G291300, Glyma.07G038700, Glyma.10G163300, Glyma.10G211800,
Glyma.13G084300, Glyma.12G127900, Glyma.09G182900, Glyma.05G133400, Glyma.16G201700, Glyma.08G268600, Glyma.08G090300, Glyma.18G107100, Glyma.16G183600, Glyma.13G107900, Glyma.04G020800, Glyma.08G083000, Glyma.10G058900, Glyma.19G195300, Glyma.13G090600, Glyma.06G162700, Glyma.07G083700, Glyma.09G252100, Glyma.17G179000, Glyma.18G228300, Glyma.09G066000, Glyma.06G101400, Glyma.03G107000, Glyma.17G050800, Glyma.10G277300,
Glyma.06G142300, Glyma.12G018900, Glyma.14G096100, Glyma.16G187300, Glyma.05G219200, Glyma.04G012900, Glyma.08G098000, Glyma.18G101000, Glyma.04G124200, Glyma.11G132200, Glyma.20G038700, Glyma.04G046600, Glyma.12G182400, Glyma.13G200100, Glyma.13G159000, Glyma.09G004300, Glyma.14G066400, Glyma.06G230600, Glyma.17G255700, Glyma.06G070200, Glyma.19G065600, Glyma.20G204700, Glyma.19G243000, Glyma.10G084900, Glyma.18G092000,
Glyma.07G222100, Glyma.09G243100, Glyma.15G101000, Glyma.06G290000, Glyma.02G279100, Glyma.11G157000, Glyma.17G037700, Glyma.17G204100, Glyma.01G158300, Glyma.04G008800, Glyma.19G038100, Glyma.13G166200, Glyma.19G212200, Glyma.09G149300, Glyma.14G031200, Glyma.06G085900, Glyma.11G187500, Glyma.07G185900, Glyma.13G147500, Glyma.15G155700, Glyma.13G095900, Glyma.19G044600, Glyma.08G174500, Glyma.11G079900, Glyma.19G187800,
Glyma.05G084800, Glyma.13G148100, Glyma.20G094500, Glyma.19G252200, Glyma.20G061500, Glyma.11G120300, Glyma.03G231400, Glyma.08G005400, Glyma.01G105700, Glyma.05G164100, Glyma.17G108500, Glyma.17G201000, Glyma.16G170400, Glyma.05G081600, Glyma.12G137500, Glyma.06G187600, Glyma.04G218000, Glyma.09G076200, Glyma.08G029200, Glyma.11G017100, Glyma.07G039100, Glyma.09G175300, Glyma.09G206700, Glyma.17G191100, Glyma.U032500,
Glyma.18G293600, Glyma.07G047600, Glyma.13G155000, Glyma.01G174200, Glyma.09G025300, Glyma.09G128800, Glyma.07G272600, Glyma.04G098900, Glyma.05G110600, Glyma.09G285100, Glyma.08G191700, Glyma.08G162300, Glyma.03G144800, Glyma.12G024700, Glyma.15G178100, Glyma.15G199100, Glyma.03G171900, Glyma.18G249900, Glyma.08G257300, Glyma.18G138100, Glyma.18G069900, Glyma.06G069700, Glyma.20G240300, Glyma.07G114900, Glyma.10G205500,
Glyma.05G008300, Glyma.08G179700, Glyma.07G138200, Glyma.08G293000, Glyma.06G257200, Glyma.16G214900, Glyma.13G329900, Glyma.02G109700, Glyma.12G056700, Glyma.14G057900, Glyma.04G256800, Glyma.03G180900, Glyma.17G057600, Glyma.17G143300, Glyma.12G052000, Glyma.04G026700, Glyma.19G216100, Glyma.19G198200, Glyma.14G005800, Glyma.05G008600, Glyma.15G131500, Glyma.05G229800, Glyma.16G106100, Glyma.08G335800, Glyma.09G015600,
Glyma.17G136300, Glyma.16G192800, Glyma.03G019000, Glyma.20G188800, Glyma.05G012300, Glyma.10G123600, Glyma.19G242800, Glyma.19G196600, Glyma.12G213100, Glyma.17G210100, Glyma.06G099800, Glyma.09G175800, Glyma.08G331900, Glyma.02G005000, Glyma.19G177800, Glyma.01G165000, Glyma.07G152600, Glyma.05G043400, Glyma.18G101600, Glyma.04G135000, Glyma.06G009700, Glyma.11G068200, Glyma.10G219200, Glyma.16G065900, Glyma.08G251800,
Glyma.14G118300, Glyma.10G146000, Glyma.03G195500, Glyma.18G071900, Glyma.11G064200, Glyma.01G058300, Glyma.06G071500, Glyma.16G126900, Glyma.02G299300, Glyma.13G317000, Glyma.19G232000, Glyma.05G057700, Glyma.01G072300, Glyma.12G018600, Glyma.16G113800, Glyma.11G227100, Glyma.07G119200, Glyma.19G205500, Glyma.19G262100, Glyma.17G230300, Glyma.14G130100, Glyma.19G052900, Glyma.02G207200, Glyma.04G188800, Glyma.14G198000,
Glyma.03G199200, Glyma.10G140100, Glyma.15G130100, Glyma.12G097600, Glyma.03G036800, Glyma.13G170400, Glyma.10G220800, Glyma.19G206500, Glyma.15G231000, Glyma.07G190300, Glyma.13G163800, Glyma.11G239100, Glyma.06G178100, Glyma.15G152800, Glyma.14G050500, Glyma.19G014000, Glyma.18G178300, Glyma.18G183800, Glyma.06G294500, Glyma.15G013000, Glyma.04G200600, Glyma.09G107600, Glyma.15G151400, Glyma.15G058900, Glyma.08G222600,
Glyma.11G132100, Glyma.04G163600, Glyma.19G161400, Glyma.15G113500, Glyma.15G104500, Glyma.10G229000, Glyma.16G163700, Glyma.14G177000, Glyma.02G111400, Glyma.17G148400, Glyma.U035400, Glyma.16G147200, Glyma.20G030500, Glyma.15G155300, Glyma.11G093500, Glyma.02G179500, Glyma.11G208500, Glyma.18G138700, Glyma.13G264600, Glyma.08G088400, Glyma.10G102900, Glyma.20G205500, Glyma.07G121200, Glyma.17G243700, Glyma.20G118700,
Glyma.20G210600, Glyma.20G019100, Glyma.16G080300, Glyma.08G327800, Glyma.10G134200, Glyma.20G018800, Glyma.13G112100, Glyma.18G300500, Glyma.13G111100, Glyma.10G167800, Glyma.20G133000, Glyma.05G132100, Glyma.04G120400, Glyma.02G244000, Glyma.12G118300, Glyma.12G108400, Glyma.05G144000, Glyma.11G003300, Glyma.07G099100, Glyma.06G322200, Glyma.10G017000, Glyma.10G068200, Glyma.20G159500, Glyma.16G134200, Glyma.17G253400,
Glyma.04G013700, Glyma.08G180400, Glyma.03G183600, Glyma.05G123900, Glyma.01G215900, Glyma.15G270000, Glyma.18G060000, Glyma.10G034100, Glyma.18G043900, Glyma.01G184200, Glyma.06G231300, Glyma.04G186000, Glyma.09G007700, Glyma.20G217200, Glyma.17G116800, Glyma.18G241600, Glyma.06G199700, Glyma.11G134000, Glyma.09G148000, Glyma.05G227800, Glyma.07G102000, Glyma.15G007700, Glyma.06G068000, Glyma.08G233500, Glyma.16G124100,
Glyma.07G041900, Glyma.17G049400, Glyma.17G249000, Glyma.19G070600, Glyma.03G142900, Glyma.12G224700, Glyma.12G203200, Glyma.09G244600, Glyma.08G244200, Glyma.09G125600, Glyma.14G061600, Glyma.U024600, Glyma.04G005400, Glyma.13G295800, Glyma.13G354600, Glyma.16G138400, Glyma.18G064500, Glyma.01G115100, Glyma.06G245300, Glyma.10G266200, Glyma.U002300, Glyma.13G150000, Glyma.08G098300, Glyma.20G119700, Glyma.19G206100,
Glyma.09G274900, Glyma.20G246400, Glyma.11G223400, Glyma.16G182900, Glyma.12G106600, Glyma.06G289900, Glyma.08G360000, Glyma.13G176500, Glyma.07G129900, Glyma.20G211600, Glyma.13G111500, Glyma.18G171400, Glyma.05G157300, Glyma.19G230200, Glyma.08G329500, Glyma.04G181900, Glyma.04G113500, Glyma.03G004300, Glyma.07G220400, Glyma.06G151700, Glyma.08G219500, Glyma.13G141700, Glyma.09G168900, Glyma.20G016200, Glyma.05G045700,
Glyma.12G073500, Glyma.11G051900, Glyma.14G064000, Glyma.10G035000, Glyma.14G079000, Glyma.U026800, Glyma.03G154900, Glyma.12G101600, Glyma.08G247100, Glyma.10G224400, Glyma.07G108900, Glyma.05G099000, Glyma.05G193800, Glyma.04G257000, Glyma.18G044200, Glyma.11G210200, Glyma.06G147900, Glyma.17G167200, Glyma.11G174300, Glyma.05G114000, Glyma.06G058700, Glyma.04G079100, Glyma.15G051900, Glyma.05G019700, Glyma.18G133600,
Glyma.19G234700, Glyma.14G062100, Glyma.11G251700, Glyma.20G088300, Glyma.03G035500, Glyma.03G016700, Glyma.03G033300, Glyma.02G171800, Glyma.06G270200, Glyma.06G012200, Glyma.14G086200, Glyma.12G225500, Glyma.07G210100, Glyma.13G302400, Glyma.19G063100, Glyma.01G006500, Glyma.U017700, Glyma.05G138600, Glyma.19G026300, Glyma.18G057100, Glyma.02G040900, Glyma.13G204800, Glyma.10G254100, Glyma.20G001000, Glyma.12G117100,
Glyma.18G062100, Glyma.06G247200, Glyma.17G090000, Glyma.07G247200, Glyma.11G059900, Glyma.20G010500, Glyma.14G149800, Glyma.01G010900, Glyma.04G018400, Glyma.07G141200, Glyma.19G034600, Glyma.09G153100, Glyma.09G232600, Glyma.16G068200, Glyma.06G243100, Glyma.11G013900, Glyma.01G238800, Glyma.12G004100, Glyma.19G237700, Glyma.03G116400, Glyma.11G051700, Glyma.14G086000, Glyma.03G057500, Glyma.03G056300, Glyma.06G055300,
Glyma.07G135000, Glyma.13G204500, Glyma.19G165700, Glyma.14G049600, Glyma.20G051400, Glyma.02G302000, Glyma.02G250600, Glyma.10G041300, Glyma.05G060400, Glyma.02G236800, Glyma.04G082100, Glyma.18G134900, Glyma.07G188800, Glyma.14G014700, Glyma.01G156400, Glyma.11G253300, Glyma.13G228400, Glyma.02G017500, Glyma.15G172700, Glyma.17G244500, Glyma.16G094200, Glyma.02G186700, Glyma.16G101100, Glyma.20G114500, Glyma.02G065100,
Glyma.12G100500, Glyma.18G140400, Glyma.16G187700, Glyma.13G086000, Glyma.03G002000, Glyma.11G102200, Glyma.06G084100, Glyma.20G136200, Glyma.01G144800, Glyma.12G090300, Glyma.18G271600, Glyma.19G227000, Glyma.04G022400, Glyma.03G028000, Glyma.14G222900, Glyma.01G025000, Glyma.13G265400, Glyma.14G031100, Glyma.04G108000, Glyma.15G142200, Glyma.04G027400, Glyma.09G176300, Glyma.02G137800, Glyma.02G241500, Glyma.02G172600,
Glyma.09G272400, Glyma.03G227900, Glyma.06G320500, Glyma.11G137500, Glyma.13G113200, Glyma.07G176700, Glyma.16G192900, Glyma.09G272700, Glyma.20G245400, Glyma.16G016100, Glyma.04G005200, Glyma.06G044300, Glyma.08G023700, Glyma.10G141200, Glyma.18G069800, Glyma.04G184000, Glyma.11G023900, Glyma.17G247100, Glyma.03G129500, Glyma.17G092200, Glyma.17G115900, Glyma.09G199000, Glyma.19G118600, Glyma.19G007900, Glyma.05G219300,
Glyma.12G113700, Glyma.14G021000, Glyma.08G041100, Glyma.11G068500, Glyma.09G140200, Glyma.13G140300, Glyma.06G239900, Glyma.04G231600, Glyma.12G212500, Glyma.14G071500, Glyma.06G304900, Glyma.03G263600, Glyma.12G136600, Glyma.11G154500, Glyma.10G130100, Glyma.09G050500, Glyma.19G134400, Glyma.09G110100, Glyma.07G125500, Glyma.06G143300, Glyma.10G212300, Glyma.20G209200, Glyma.07G147900, Glyma.03G158400, Glyma.12G183600
